Lipoic acid metabolism - Nakamurella sp. PAMC28650
KEGG pathway naka00785
Organism: Nakamurella sp. PAMC28650 (Prokaryotes > Bacteria > Actinomycetota > Nakamurella)
The steps and any description are KEGG's general ones. This genome's genes are matched to them by orthology.
Class: Metabolism > Metabolism of cofactors and vitamins

Pyruvate oxidation, pyruvate => acetyl-CoA (module M00307, complete in this genome):
Step 1: Pyruvate + Thiamin diphosphate => 2-(alpha-Hydroxyethyl)thiamine diphosphate. Pyruvate + Thiamin diphosphate <=> 2-(alpha-Hydroxyethyl)thiamine diphosphate + CO2 (R00014, EC 1.2.4.1). Catalysed by pyruvate dehydrogenase E1 component: H7F38_13770, aceE (H7F38_18495).
Step 2: 2-(alpha-Hydroxyethyl)thiamine diphosphate + Enzyme N6-(lipoyl)lysine <=> [Dihydrolipoyllysine-residue acetyltransferase] S-acetyldihydrolipoyllysine + Thiamin diphosphate (R03270, EC 1.2.4.1). Catalysed by pyruvate dehydrogenase E1 component: H7F38_13770, aceE.
Step 3: [Dihydrolipoyllysine-residue acetyltransferase] S-acetyldihydrolipoyllysine => Acetyl-CoA + Enzyme N6-(dihydrolipoyl)lysine. Acetyl-CoA + Enzyme N6-(dihydrolipoyl)lysine <=> CoA + [Dihydrolipoyllysine-residue acetyltransferase] S-acetyldihydrolipoyllysine (R02569, EC 2.3.1.12). Catalysed by pyruvate dehydrogenase E2 component (dihydrolipoyllysine-residue acetyltransferase): sucB (H7F38_20155).
* Alternative to steps 1-3: Pyruvate => Acetyl-CoA. Pyruvate + CoA + NAD+ <=> Acetyl-CoA + CO2 + NADH + H+ (R00209, EC 1.2.1.104). Catalysed by pyruvate dehydrogenase E1 component: H7F38_13770, aceE; dihydrolipoyl dehydrogenase: lpdA (H7F38_20150); pyruvate dehydrogenase E2 component (dihydrolipoyllysine-residue acetyltransferase): sucB. Alternatively: 2 Reduced ferredoxin + Acetyl-CoA + CO2 + 2 H+ <=> 2 Oxidized ferredoxin + Pyruvate + CoA (R01196, EC 1.2.7.1). Catalysed by pyruvate-ferredoxin/flavodoxin oxidoreductase: nifJ (H7F38_18950). Alternatively: Pyruvate + CoA + Oxidized flavodoxin <=> Acetyl-CoA + CO2 + Reduced flavodoxin (R10866, EC 1.2.8.1). Catalysed by pyruvate-ferredoxin/flavodoxin oxidoreductase: nifJ.
Step 4: Enzyme N6-(dihydrolipoyl)lysine <=> Enzyme N6-(lipoyl)lysine. Enzyme N6-(dihydrolipoyl)lysine + NAD+ <=> Enzyme N6-(lipoyl)lysine + NADH + H+ (R07618, EC 1.8.1.4). Catalysed by dihydrolipoyl dehydrogenase: lpdA.

Lipoic acid biosynthesis, plants and bacteria, octanoyl-ACP => dihydrolipoyl-E2/H (module M00881, complete in this genome):
Step 1: Octanoyl-[acp] => [Lipoyl-carrier protein E2]-N6-octanoyl-L-lysine. Octanoyl-[acp] + Lipoyl-carrier protein E2 <=> [Lipoyl-carrier protein E2]-N6-octanoyl-L-lysine + Acyl-carrier protein (R12427, EC 2.3.1.181). Catalysed by lipoyl(octanoyl) transferase: lipB (H7F38_20000).
Step 2: [Lipoyl-carrier protein E2]-N6-octanoyl-L-lysine => Enzyme N6-(dihydrolipoyl)lysine. [Lipoyl-carrier protein E2]-N6-octanoyl-L-lysine + [Fe-S] cluster scaffold protein carrying a [4Fe-4S]2+ cluster + 2 S-Adenosyl-L-methionine + 2 Reduced [2Fe-2S] ferredoxin + 8 H+ <=> Enzyme N6-(dihydrolipoyl)lysine + [Fe-S] cluster scaffold protein + 2 Hydrogen sulfide + 4 Fe2+ + 2 L-Methionine + 2 5'-Deoxyadenosine + 2 Oxidized [2Fe-2S] ferredoxin (R12423, EC 2.8.1.8). Catalysed by lipoyl synthase: lipA (H7F38_20010).
Step 3: From the substrate of step 1: Octanoyl-[acp] => [Glycine cleavage system H]-N6-octanoyl-L-lysine. Octanoyl-[acp] + Glycine cleavage system H <=> [Glycine cleavage system H]-N6-octanoyl-L-lysine + Acyl-carrier protein (R12428, EC 2.3.1.181). Catalysed by lipoyl(octanoyl) transferase: lipB.
Step 4: [Glycine cleavage system H]-N6-octanoyl-L-lysine => Dihydrolipoylprotein. [Glycine cleavage system H]-N6-octanoyl-L-lysine + [Fe-S] cluster scaffold protein carrying a [4Fe-4S]2+ cluster + 2 S-Adenosyl-L-methionine + 2 Reduced [2Fe-2S] ferredoxin + 8 H+ <=> Dihydrolipoylprotein + [Fe-S] cluster scaffold protein + 2 Hydrogen sulfide + 4 Fe2+ + 2 L-Methionine + 2 5'-Deoxyadenosine + 2 Oxidized [2Fe-2S] ferredoxin (R12424, EC 2.8.1.8). Catalysed by lipoyl synthase: lipA.

Glycine cleavage system (module M00621, complete in this genome):
Step 1: Glycine + Lipoylprotein <=> [Protein]-S8-aminomethyldihydrolipoyllysine + CO2 (R03425, EC 1.4.4.2). Catalysed by glycine cleavage system P protein (glycine dehydrogenase): gcvP (H7F38_12525).
Step 2: [Protein]-S8-aminomethyldihydrolipoyllysine + Tetrahydrofolate <=> Dihydrolipoylprotein + 5,10-Methylenetetrahydrofolate + Ammonia (R04125, EC 2.1.2.10). Catalysed by glycine cleavage system T protein (aminomethyltransferase): gcvT (H7F38_20135).
Step 3: Dihydrolipoylprotein <=> Lipoylprotein. Dihydrolipoylprotein + NAD+ <=> Lipoylprotein + NADH + H+ (R03815, EC 1.8.1.4). Catalysed by dihydrolipoyl dehydrogenase: lpdA.
Step 4: From the substrate of step 2: Glycine + Tetrahydrofolate => Ammonia + 5,10-Methylenetetrahydrofolate. Glycine + Tetrahydrofolate + NAD+ <=> 5,10-Methylenetetrahydrofolate + Ammonia + CO2 + NADH + H+ (R01221, EC 1.4.1.27). Catalysed by glycine cleavage system P protein (glycine dehydrogenase): gcvP; dihydrolipoyl dehydrogenase: lpdA; glycine cleavage system T protein (aminomethyltransferase): gcvT; glycine cleavage system H protein: gcvH (H7F38_12490).

Further reactions:
* Links Enzyme N6-(dihydrolipoyl)lysine + 2-Methylpropanoyl-CoA and [Dihydrolipoyllysine-residue (2-methylpropanoyl)transferase] S-(2-methylpropanoyl)dihydrolipoyllysine. 2-Methylpropanoyl-CoA + Enzyme N6-(dihydrolipoyl)lysine <=> CoA + [Dihydrolipoyllysine-residue (2-methylpropanoyl)transferase] S-(2-methylpropanoyl)dihydrolipoyllysine (R02662, EC 2.3.1.168). Catalysed by 2-oxoisovalerate dehydrogenase E2 component (dihydrolipoyl transacylase): H7F38_06330.
* Links Enzyme N6-(dihydrolipoyl)lysine + (S)-2-Methylbutanoyl-CoA and [Dihydrolipoyllysine-residue (2-methylpropanoyl)transferase] S-(2-methylbutanoyl)dihydrolipoyllysine. (S)-2-Methylbutanoyl-CoA + Enzyme N6-(dihydrolipoyl)lysine <=> CoA + [Dihydrolipoyllysine-residue (2-methylpropanoyl)transferase] S-(2-methylbutanoyl)dihydrolipoyllysine (R03174, EC 2.3.1.168). Catalysed by 2-oxoisovalerate dehydrogenase E2 component (dihydrolipoyl transacylase): H7F38_06330.
* Links Enzyme N6-(dihydrolipoyl)lysine + 3-Methylbutanoyl-CoA and [Dihydrolipoyllysine-residue (2-methylpropanoyl)transferase] S-(3-methylbutanoyl)dihydrolipoyllysine. 3-Methylbutanoyl-CoA + Enzyme N6-(dihydrolipoyl)lysine <=> CoA + [Dihydrolipoyllysine-residue (2-methylpropanoyl)transferase] S-(3-methylbutanoyl)dihydrolipoyllysine (R04097, EC 2.3.1.168). Catalysed by 2-oxoisovalerate dehydrogenase E2 component (dihydrolipoyl transacylase): H7F38_06330.
* 2-Oxoglutarate + Thiamin diphosphate => 3-Carboxy-1-hydroxypropyl-ThPP. 2-Oxoglutarate + Thiamin diphosphate <=> 3-Carboxy-1-hydroxypropyl-ThPP + CO2 (R00621, EC 1.2.4.2). Catalysed by multifunctional 2-oxoglutarate metabolism enzyme: H7F38_22280.
* 3-Carboxy-1-hydroxypropyl-ThPP + Enzyme N6-(lipoyl)lysine <=> [Dihydrolipoyllysine-residue succinyltransferase] S-succinyldihydrolipoyllysine + Thiamin diphosphate (R03316, EC 1.2.4.2). Catalysed by multifunctional 2-oxoglutarate metabolism enzyme: H7F38_22280.
* Links Thiamin diphosphate + 3-Methyl-2-oxobutanoic acid and 2-Methyl-1-hydroxypropyl-ThPP. 3-Methyl-2-oxobutanoic acid + Thiamin diphosphate <=> 2-Methyl-1-hydroxypropyl-ThPP + CO2 (R07599, EC 1.2.4.4). Catalysed by 2-oxoisovalerate dehydrogenase E1 component subunit alpha: pdhA (H7F38_06320); 2-oxoisovalerate dehydrogenase E1 component subunit beta: H7F38_06325.
* Links 2-Methyl-1-hydroxypropyl-ThPP + Enzyme N6-(lipoyl)lysine and Thiamin diphosphate + [Dihydrolipoyllysine-residue (2-methylpropanoyl)transferase] S-(2-methylpropanoyl)dihydrolipoyllysine. 2-Methyl-1-hydroxypropyl-ThPP + Enzyme N6-(lipoyl)lysine <=> [Dihydrolipoyllysine-residue (2-methylpropanoyl)transferase] S-(2-methylpropanoyl)dihydrolipoyllysine + Thiamin diphosphate (R07600, EC 1.2.4.4). Catalysed by 2-oxoisovalerate dehydrogenase E1 component subunit alpha: pdhA; 2-oxoisovalerate dehydrogenase E1 component subunit beta: H7F38_06325.
* Links Thiamin diphosphate + 4-Methyl-2-oxopentanoate and 3-Methyl-1-hydroxybutyl-ThPP. 4-Methyl-2-oxopentanoate + Thiamin diphosphate <=> 3-Methyl-1-hydroxybutyl-ThPP + CO2 (R07601, EC 1.2.4.4). Catalysed by 2-oxoisovalerate dehydrogenase E1 component subunit alpha: pdhA; 2-oxoisovalerate dehydrogenase E1 component subunit beta: H7F38_06325.
* Links 3-Methyl-1-hydroxybutyl-ThPP + Enzyme N6-(lipoyl)lysine and Thiamin diphosphate + [Dihydrolipoyllysine-residue (2-methylpropanoyl)transferase] S-(3-methylbutanoyl)dihydrolipoyllysine. 3-Methyl-1-hydroxybutyl-ThPP + Enzyme N6-(lipoyl)lysine <=> [Dihydrolipoyllysine-residue (2-methylpropanoyl)transferase] S-(3-methylbutanoyl)dihydrolipoyllysine + Thiamin diphosphate (R07602, EC 1.2.4.4). Catalysed by 2-oxoisovalerate dehydrogenase E1 component subunit alpha: pdhA; 2-oxoisovalerate dehydrogenase E1 component subunit beta: H7F38_06325.
* Links Thiamin diphosphate + (S)-3-Methyl-2-oxopentanoic acid and 2-Methyl-1-hydroxybutyl-ThPP. (S)-3-Methyl-2-oxopentanoic acid + Thiamin diphosphate <=> 2-Methyl-1-hydroxybutyl-ThPP + CO2 (R07603, EC 1.2.4.4). Catalysed by 2-oxoisovalerate dehydrogenase E1 component subunit alpha: pdhA; 2-oxoisovalerate dehydrogenase E1 component subunit beta: H7F38_06325.
* Links 2-Methyl-1-hydroxybutyl-ThPP + Enzyme N6-(lipoyl)lysine and Thiamin diphosphate + [Dihydrolipoyllysine-residue (2-methylpropanoyl)transferase] S-(2-methylbutanoyl)dihydrolipoyllysine. 2-Methyl-1-hydroxybutyl-ThPP + Enzyme N6-(lipoyl)lysine <=> [Dihydrolipoyllysine-residue (2-methylpropanoyl)transferase] S-(2-methylbutanoyl)dihydrolipoyllysine + Thiamin diphosphate (R07604, EC 1.2.4.4). Catalysed by 2-oxoisovalerate dehydrogenase E1 component subunit alpha: pdhA; 2-oxoisovalerate dehydrogenase E1 component subunit beta: H7F38_06325.
* [Dihydrolipoyllysine-residue succinyltransferase] S-succinyldihydrolipoyllysine => Succinyl-CoA + Enzyme N6-(dihydrolipoyl)lysine. Succinyl-CoA + Enzyme N6-(dihydrolipoyl)lysine <=> CoA + [Dihydrolipoyllysine-residue succinyltransferase] S-succinyldihydrolipoyllysine (R02570, EC 2.3.1.61). Catalysed by multifunctional 2-oxoglutarate metabolism enzyme: H7F38_22280.
* (R)-Lipoate => Lipoyl-AMP. ATP + (R)-Lipoate <=> Diphosphate + Lipoyl-AMP (R07770, EC 6.3.1.20). Catalysed by lipoate---protein ligase: H7F38_06700.
* Octanoic acid => [Lipoyl-carrier protein E2]-N6-octanoyl-L-lysine. ATP + Octanoic acid + Lipoyl-carrier protein E2 <=> [Lipoyl-carrier protein E2]-N6-octanoyl-L-lysine + AMP + Diphosphate (R12429, EC 6.3.1.20). Catalysed by lipoate---protein ligase: H7F38_06700.
* (R)-Lipoate => Lipoylprotein. ATP + (R)-Lipoate + Glycine cleavage system H <=> Lipoylprotein + AMP + Diphosphate (R12433, EC 6.3.1.20). Catalysed by lipoate---protein ligase: H7F38_06700.
* Dihydrolipoate => Dihydrolipoyl-AMP. ATP + Dihydrolipoate <=> Dihydrolipoyl-AMP + Diphosphate (R12434). Catalysed by lipoate---protein ligase: H7F38_06700.
* (R)-Lipoate => Enzyme N6-(lipoyl)lysine. ATP + (R)-Lipoate + Lipoyl-carrier protein E2 <=> Enzyme N6-(lipoyl)lysine + AMP + Diphosphate (R12449, EC 6.3.1.20). Catalysed by lipoate---protein ligase: H7F38_06700.

Modules complete in this genome:
* Glycine cleavage system (M00621)
* Pyruvate oxidation, pyruvate => acetyl-CoA (M00307)
* Lipoic acid biosynthesis, plants and bacteria, octanoyl-ACP => dihydrolipoyl-E2/H (M00881)
